Organism: Balaenoptera acutorostrata. Proteins placed by automatic annotation (unreviewed entries).

Sub-pathway: malonyl-CoA from acetyl-CoA
Step 1 of 1: acetyl-CoA carboxylase (EC 6.4.1.2). Genes: ACACB (A0A383ZYF4)
  hydrogencarbonate + acetyl-CoA + ATP = malonyl-CoA + ADP + phosphate + H(+) [RHEA:11308]

Pathway: malonyl-CoA biosynthesis (lipid metabolism) in Balaenoptera acutorostrata.
